# Protein homeostasis > ubiquitin-proteasome system > 26S proteasome > 19S regulatory particle > lid subcomplex

Organism: Oryza sativa Japonica Group
Source: MapMan bin assignment (MapMan store resource 541)

Protein homeostasis > ubiquitin-proteasome system > 26S proteasome > 19S regulatory particle > lid subcomplex > regulatory component RPN3 (2):
- LOC4346252 (probable 26S proteasome non-ATPase regulatory subunit 3)
- LOC4347735 (probable 26S proteasome non-ATPase regulatory subunit 3)

Protein homeostasis > ubiquitin-proteasome system > 26S proteasome > 19S regulatory particle > lid subcomplex > regulatory component RPN5 (1):
LOC4334802

Protein homeostasis > ubiquitin-proteasome system > 26S proteasome > 19S regulatory particle > lid subcomplex > regulatory component RPN6 (2):
LOC4335951, LOC_Os03g37950

Protein homeostasis > ubiquitin-proteasome system > 26S proteasome > 19S regulatory particle > lid subcomplex > regulatory component RPN7 (2):
- LOC4329887 (26S proteasome non-ATPase regulatory subunit 6-like)
- LOC4336206 (26S proteasome non-ATPase regulatory subunit 6-like)

Protein homeostasis > ubiquitin-proteasome system > 26S proteasome > 19S regulatory particle > lid subcomplex > regulatory component RPN8 (1):
LOC4337291

Protein homeostasis > ubiquitin-proteasome system > 26S proteasome > 19S regulatory particle > lid subcomplex > regulatory component RPN9 (2):
LOC4324031, LOC4332055

Protein homeostasis > ubiquitin-proteasome system > 26S proteasome > 19S regulatory particle > lid subcomplex > regulatory component RPN11 (3):
LOC4324379, LOC4338586, LOC4341987

Protein homeostasis > ubiquitin-proteasome system > 26S proteasome > 19S regulatory particle > lid subcomplex > regulatory component RPN12 (1):
- LOC4343069 (26S proteasome non-ATPase regulatory subunit 8 homolog A)

Identifier: 19.2.5.2.2
Parent bin: Protein homeostasis > ubiquitin-proteasome system > 26S proteasome > 19S regulatory particle
Child terms with annotated genes: Protein homeostasis > ubiquitin-proteasome system > 26S proteasome > 19S regulatory particle > lid subcomplex > regulatory component RPN3 (2); Protein homeostasis > ubiquitin-proteasome system > 26S proteasome > 19S regulatory particle > lid subcomplex > regulatory component RPN5 (1); Protein homeostasis > ubiquitin-proteasome system > 26S proteasome > 19S regulatory particle > lid subcomplex > regulatory component RPN6 (2); Protein homeostasis > ubiquitin-proteasome system > 26S proteasome > 19S regulatory particle > lid subcomplex > regulatory component RPN7 (2); Protein homeostasis > ubiquitin-proteasome system > 26S proteasome > 19S regulatory particle > lid subcomplex > regulatory component RPN8 (1); Protein homeostasis > ubiquitin-proteasome system > 26S proteasome > 19S regulatory particle > lid subcomplex > regulatory component RPN9 (2); Protein homeostasis > ubiquitin-proteasome system > 26S proteasome > 19S regulatory particle > lid subcomplex > regulatory component RPN11 (3); Protein homeostasis > ubiquitin-proteasome system > 26S proteasome > 19S regulatory particle > lid subcomplex > regulatory component RPN12 (1)
